Organism: Solanum tuberosum
Source: MapMan bin assignment (PLAZA 5.0)

Genes assigned to this bin (6):
- LOC102578739 (peptidyl-prolyl cis-trans isomerase CYP23)
- PGSC0003DMG400021758
- PGSC0003DMG400026878
- LOC102592388 (peptidyl-prolyl cis-trans isomerase CYP28, chloroplastic)
- LOC102582418 (peptidyl-prolyl cis-trans isomerase CYP21-4-like)
- LOC102588402 (peptidyl-prolyl cis-trans isomerase CYP21-4-like)

MapMan bin: Enzyme classification > EC_5 isomerases > EC_5.2 cis-trans-isomerase
Identifier: 50.5.2
Parent bin: Enzyme classification > EC_5 isomerases
